Heme biosynthesis in Haloarcula marismortui ATCC 43049

Genome GCF_000011085.1 (Euryarchaeota); 8 of 14 orthologous groups present.

- GlnS, Glutamyl-tRNA synthetase (COG0008; EC 6.1.1.17): RR_RS04410 (WP_011222809.1, 579 aa)
- HemA, Glutamyl-tRNA reductase (COG0373; EC 1.2.1.70): RR_RS10120 (WP_004956974.1, 90 aa), RR_RS11655 (WP_004957688.1, 448 aa)
- HemL, Glutamate-1-semialdehyde aminotransferase (COG0001; EC 5.4.3.8): RR_RS15750 (WP_007189527.1, 445 aa)
- HemB, Delta-aminolevulinic acid dehydratase (porphobilinogen synthase) (COG0113; EC 4.2.1.24): RR_RS15675 (WP_011224329.1, 326 aa)
- HemC, Porphobilinogen deaminase (COG0181; EC 2.5.1.61): RR_RS17695 (WP_011224611.1, 389 aa)
- HemD, Uroporphyrinogen-III synthase (COG1587; EC 4.2.1.75): RR_RS17705 (WP_011224613.1, 260 aa)
- HemY, Protoporphyrinogen IX oxidase (COG1232; EC 1.3.3.4): RR_RS18900 (WP_011224751.1, 453 aa)
- CysG2, Siroheme synthase (precorrin-2 oxidase/ferrochelatase domain) (COG1648; EC 1.3.1.76): RR_RS11660 (WP_011223800.1, 215 aa)
Not found in this genome: HemE (COG0407), HemF (COG0408), HemN (COG0635), FldA (COG0716), HemJ (COG1981), HemH (COG0276)
